L-tryptophan degradation via kynurenine pathway in Branchiostoma belcheri

Class: Amino-acid degradation. Proteins placed by automatic annotation (unreviewed entries).

Sub-pathway: L-kynurenine from L-tryptophan
Step 1 of 2: tryptophan 2,3-dioxygenase (EC 1.13.11.11). Genes: LOC109487656 (A0A6P5AM09)
  L-tryptophan + O2 = N-formyl-L-kynurenine [RHEA:24536]
Step 2 of 2: arylformamidase (EC 3.5.1.9). Genes: LOC109466078 (A0A6P4YAB4)
  N-formyl-L-kynurenine + H2O = L-kynurenine + formate + H(+) [RHEA:13009]
